superpathway of pyrimidine deoxyribonucleotides de novo biosynthesis (E. coli)

Organism: Zea mays CML322
Source: MaizeGDB_E2P2_CML322 E2P2 pathway table (computationally predicted pathway/genome database)

Identifier: PWY0-166
Pathway class: Pyrimidine Deoxyribonucleotide De Novo Biosynthesis
Sub-pathways: pyrimidine deoxyribonucleotides de novo biosynthesis II; pyrimidine deoxyribonucleotides de novo biosynthesis I
Evidence in the reference record: experimental

Summary (from the reference record of this pathway):
General background: The de novo biosynthesis of pyrimidine deoxyribonucleotides concerns the conversion and interconversion of the pyrimidine ribonucleotides, i.e. UDP and CDP (compare pyrimidine ribonucleotides interconversion) to their various deoxy derivatives. Pyrimidine deoxyribonucleotides are building stones of the DNA and are involved in many other cellular processes considered of vital importance for plant growth and development [PMID 16669783] [PMID 14977572]. About the pathway: Many of the enzymes involved in this pathway have not yet been characterized in Arabidopsis thaliana or in other plants in general. Insofar the pathway as a whole is not fully supported by the scientific literature. Some of the enzymes such as nucleoside-diphosphate kinases (NDK's) contributing to the depicted pathway may overlap functionally with other similar pathways. The AtNDK-2 participating in the modification of pyrimidine and purine nucleotides [PMID 12506203] [PMID 15465053] has been identified and characterized in Arabidopsis thaliana, however, the full biochemical scope in terms of suitable substrates and involvement in other biosyntheses still awaits further research. It has already been shown that NDK's influence phytochrome mediated growth and developmental processes [PMID 15561724], interact with mitogen-activated protein kinases (MAPKs) to mitigate environmental stress caused by reactive oxygen species (ROS) [PMID 12506203] and are involved in auxin-regulated processes [PMID 15927941]. The bi-functional dihydrofolat reductase (DHFR)/thymidylate synthase (TS) involved in the interconversion of dUMP and dTMP pyrimidines has been identified in Arabidopsis however its biochemically characterization remains to be carried out [PMID 8374616]. One of the enzymes committed to catalyze the first steps in this pathway, the interconversion of pyrimidines such as UDP and CDP to their deoxygenated form, i.e. ribonucleotide reductase (RNR - EC 1.17.4.1) has been found to form a heterodimer consisting of two R1 (large subunit) and two R2 (small subunit) components. The large subunit of RNR is encoded by a single gene in Arabidopsis [PMID 7821432] whereas the small subunit of RNR is encoded by a small gene family of three genes [PMID 16399800]. Both subunits have been isolated and characterized [PMID 17346262] and their molecular function to express ribonucleotide reductase activity demonstrated as a protein complex [PMID 10542051].

Reactions in order:
[pyrimidine deoxyribonucleotides de novo biosynthesis II]
1. formate + CTP + H+ => dCTP + CO2 + H2O (EC 1.1.98.6; RXN0-723)
   no enzyme is linked to this step in the database
2. H+ + H2O + dCTP => ammonium + dUTP (EC 3.5.4.13; DCTP-DEAM-RXN)
   no enzyme is linked to this step in the database
3. formate + UTP + H+ => dUTP + CO2 + H2O (EC 1.1.98.6; RXN0-724)
   no enzyme is linked to this step in the database
4. dUTP + H2O => H+ + dUMP + diphosphate (EC 3.6.1.23, 3.6.1.9; DUTP-PYROP-RXN)
   enzyme: dUTP diphosphatase, encoded by Zm00025ab053980
   follows step 2
5. a 5,10-methylenetetrahydrofolate + dUMP => dTMP + a 7,8-dihydrofolate (EC 2.1.1.45; THYMIDYLATESYN-RXN)
   enzyme: thymidylate synthase, encoded by Zm00025ab028110, Zm00025ab116260, Zm00025ab175850
6. ATP + dTMP => ADP + dTDP (EC 2.7.4.12, 2.7.4.13, 2.7.4.9; DTMPKI-RXN)
   no enzyme is linked to this step in the database
7. ATP + dTDP => ADP + dTTP (EC 2.7.4.6; DTDPKIN-RXN)
   enzyme: nucleoside-diphosphate kinase, encoded by Zm00025ab024680, Zm00025ab093910, Zm00025ab189710, Zm00025ab259480, Zm00025ab308880, Zm00025ab358240, Zm00025ab425970, Zm00025ab426140
8. CDP + a reduced NrdH glutaredoxin-like protein => dCDP + an oxidized NrdH glutaredoxin-like protein + H2O (EC 1.17.4.1; RIBONUCLEOSIDE-DIP-REDUCTII-RXN)
   no enzyme is linked to this step in the database
   follows step 12
9. UDP + a reduced NrdH glutaredoxin-like protein => dUDP + an oxidized NrdH glutaredoxin-like protein + H2O (EC 1.17.4.1; RXN0-722)
   no enzyme is linked to this step in the database
[pyrimidine deoxyribonucleotides de novo biosynthesis I]
10. UDP + a reduced thioredoxin => dUDP + an oxidized thioredoxin + H2O (EC 1.17.4.1; UDPREDUCT-RXN)
   enzyme: ribonucleoside-diphosphate reductase, encoded by Zm00025ab080620, Zm00025ab283290, Zm00025ab291750, Zm00025ab389560, Zm00025ab394270
11. ATP + dUDP => ADP + dUTP (EC 2.7.4.6; DUDPKIN-RXN)
   no enzyme is linked to this step in the database
12. H2O + CTP => H+ + phosphate + CDP (EC 3.6.1.15; RXN-12195)
   enzyme: nucleoside-triphosphate phosphatase, encoded by Zm00025ab002880, Zm00025ab019400, Zm00025ab042830, Zm00025ab245490, Zm00025ab407130
13. CDP + a reduced thioredoxin => dCDP + an oxidized thioredoxin + H2O (EC 1.17.4.1; CDPREDUCT-RXN)
   no enzyme is linked to this step in the database
14. ATP + dCDP => ADP + dCTP (EC 2.7.4.6; DCDPKIN-RXN)
   enzyme: nucleoside-diphosphate kinase, encoded by Zm00025ab024680, Zm00025ab093910, Zm00025ab189710, Zm00025ab259480, Zm00025ab308880, Zm00025ab358240, Zm00025ab425970, Zm00025ab426140

Genes (22): Zm00025ab053980, Zm00025ab028110, Zm00025ab116260, Zm00025ab175850, Zm00025ab024680, Zm00025ab093910, Zm00025ab189710, Zm00025ab259480, Zm00025ab308880, Zm00025ab358240, Zm00025ab425970, Zm00025ab426140, Zm00025ab080620, Zm00025ab283290, Zm00025ab291750, Zm00025ab389560, Zm00025ab394270, Zm00025ab002880, Zm00025ab019400, Zm00025ab042830, Zm00025ab245490, Zm00025ab407130
